Fatty acids biosynthesis in Auritidibacter NML130574

Genome GCF_003185725.2 (Actinomycetota); 10 of 15 orthologous groups present.

- AccC, Biotin carboxylase (COG0439; EC 6.3.4.14): DCC27_RS06095 (WP_168186081.1, 637 aa)
  N(6)-biotinyl-L-lysyl-[protein] + hydrogencarbonate + ATP = N(6)-carboxybiotinyl-L-lysyl-[protein] + ADP + phosphate + H(+)
- FabD, Malonyl CoA-acyl carrier protein transacylase (COG0331; EC 2.3.1.39): DCC27_RS02230 (WP_110099495.1, 312 aa)
  holo-[ACP] + malonyl-CoA = malonyl-[ACP] + CoA
- FabH, 3-oxoacyl-[acyl-carrier-protein] synthase III (COG0332; EC 2.3.1.41;EC 2.3.1.180): DCC27_RS02225 (WP_110100414.1, 351 aa), DCC27_RS11585 (WP_199223105.1, 282 aa)
  a fatty acyl-[ACP] + malonyl-[ACP] + H(+) = a 3-oxoacyl-[ACP] + holo-[ACP] + CO2; malonyl-[ACP] + acetyl-CoA + H(+) = 3-oxobutanoyl-[ACP] + CO2 + CoA
- FabG, 3-oxoacyl-[acyl-carrier-protein] reductase (COG1028; EC 1.1.1.100): DCC27_RS00795 (WP_110100188.1, 277 aa), DCC27_RS00930 (WP_110100207.1, 254 aa), DCC27_RS03460 (WP_110110130.1, 246 aa), DCC27_RS03465 (WP_110110131.1, 261 aa), DCC27_RS03560 (WP_110110141.1, 458 aa), DCC27_RS08910 (WP_110101621.1, 253 aa), DCC27_RS09710 (WP_110110688.1, 245 aa), DCC27_RS09790 (WP_110110905.1, 276 aa), DCC27_RS10570 (WP_110110727.1, 262 aa), DCC27_RS11275 (WP_110098108.1, 250 aa)
  a (3R)-hydroxyacyl-[ACP] + NADP(+) = a 3-oxoacyl-[ACP] + NADPH + H(+)
- FabB, 3-oxoacyl-[acyl-carrier-protein] synthase (COG0304; EC 2.3.1.41): DCC27_RS02215 (WP_110100361.1, 413 aa), DCC27_RS05985 (WP_110110375.1, 409 aa)
  a fatty acyl-[ACP] + malonyl-[ACP] + H(+) = a 3-oxoacyl-[ACP] + holo-[ACP] + CO2
- PaaJ, Acetyl-CoA acetyltransferase (COG0183; EC 2.3.1.9): DCC27_RS03555 (WP_110098328.1, 445 aa), DCC27_RS04955 (WP_110099547.1, 395 aa), DCC27_RS08390 (WP_110110521.1, 402 aa), DCC27_RS08860 (WP_110099246.1, 401 aa)
  2 acetyl-CoA = acetoacetyl-CoA + CoA
- FadB, 3-hydroxyacyl-CoA dehydrogenase (COG1250; EC 1.1.1.35): DCC27_RS08385 (WP_110110520.1, 722 aa), DCC27_RS09775 (WP_110110906.1, 292 aa), DCC27_RS10120 (WP_110100825.1, 306 aa)
  a (3S)-3-hydroxyacyl-CoA + NAD(+) = a 3-oxoacyl-CoA + NADH + H(+)
- CaiD, Enoyl-CoA hydratase/carnithine racemase (COG1024; EC 4.2.1.17;EC 4.2.1.149): DCC27_RS02795 (WP_110111010.1, 261 aa), DCC27_RS05750 (WP_110101088.1, 261 aa), DCC27_RS05760 (WP_110098763.1, 358 aa), DCC27_RS08385 (WP_110110520.1, 722 aa), DCC27_RS08865 (WP_110099245.1, 272 aa), DCC27_RS09720 (WP_110110689.1, 257 aa), DCC27_RS09780 (WP_110100878.1, 259 aa)
  (1) a 4-saturated-(3S)-3-hydroxyacyl-CoA = a (3E)-enoyl-CoA + H2O. (2) a (3S)-3-hydroxyacyl-CoA = a (2E)-enoyl-CoA + H2O; (R)-carnitinyl-CoA = crotonobetainyl-CoA + H2O
- CaiA, Acyl-CoA dehydrogenase (COG1960; EC 1.3.99.-): DCC27_RS02815 (WP_110100987.1, 387 aa), DCC27_RS03545 (WP_110110140.1, 690 aa), DCC27_RS03595 (WP_246840156.1, 392 aa), DCC27_RS04980 (WP_110101694.1, 377 aa), DCC27_RS05740 (WP_233242954.1, 397 aa), DCC27_RS07870 (WP_246840065.1, 429 aa), DCC27_RS07980 (WP_233487987.1, 449 aa), DCC27_RS08875 (WP_110099243.1, 409 aa), DCC27_RS08885 (WP_110110858.1, 356 aa), DCC27_RS08890 (WP_110101617.1, 391 aa), DCC27_RS09345 (WP_110100944.1, 376 aa), DCC27_RS09715 (WP_110098877.1, 386 aa), DCC27_RS09770 (WP_110110907.1, 407 aa), DCC27_RS10195 (WP_110110446.1, 404 aa), DCC27_RS10930 (WP_110110945.1, 410 aa)
- AcpP, Acyl carrier protein (COG0236): DCC27_RS02220 (WP_110099494.1, 81 aa)
Not found in this genome: AccA (COG0825), AccB (COG0511), AccD (COG0777), FabA (COG0764), FabI (COG0623)
